Pathway: Naphthalene degradation - Klebsiella michiganensis E718
KEGG pathway koe00626
Organism: Klebsiella michiganensis E718 (Prokaryotes > Bacteria > Enterobacteria > Klebsiella)
The steps and any description are KEGG's general ones. This genome's genes are matched to them by orthology.
Class: Metabolism > Xenobiotics biodegradation and metabolism

[Reactions]
- 1-Hydroxymethylnaphthalene => 1-Naphthaldehyde. 1-Hydroxymethylnaphthalene + NAD+ <=> 1-Naphthaldehyde + NADH + H+ (R06917, EC 1.1.1.1). Catalysed by alcohol dehydrogenase: A225_0071; S-(hydroxymethyl)glutathione dehydrogenase / alcohol dehydrogenase: A225_2789; acetaldehyde dehydrogenase / alcohol dehydrogenase: A225_3491; alcohol dehydrogenase, propanol-preferring: A225_2888.
- (2-Naphthyl)methanol => 2-Naphthaldehyde. (2-Naphthyl)methanol + NAD+ <=> 2-Naphthaldehyde + NADH + H+ (R06927, EC 1.1.1.1). Catalysed by alcohol dehydrogenase: A225_0071; S-(hydroxymethyl)glutathione dehydrogenase / alcohol dehydrogenase: A225_2789; acetaldehyde dehydrogenase / alcohol dehydrogenase: A225_3491; alcohol dehydrogenase, propanol-preferring: A225_2888.

[Compounds on the reference map, across all species]
Catechol; Succinyl-CoA; 2,5-Dihydroxybenzoate; Salicylate; Naphthalene; (2-Naphthyl)methanol; 2,3-Dihydroxytoluene; Naphthalene-1,2-diol; 1-Hydroxy-2-naphthoate; cis-1,2-Dihydronaphthalene-1,2-diol; Salicylaldehyde; trans-o-Hydroxybenzylidenepyruvate; 2-Hydroxychromene-2-carboxylate; 4-Methylcatechol; 1-Methylnaphthalene; cis-1,2-Dihydroxy-1,2-dihydro-8-methylnaphthalene; 1,2-Dihydroxy-8-methylnaphthalene; 2-Hydroxy-8-methylchromene-2-carboxylate; 2-Hydroxy-3-methylbenzalpyruvate; 3-Methylsalicylaldehyde; 3-Methylsalicylate; 1-Hydroxymethylnaphthalene; 1-Naphthaldehyde; 1-Naphthoic acid; cis-1,2-Dihydroxy-1,2-dihydro-8-carboxynaphthalene; 1,2-Dihydroxy-8-carboxynaphthalene; 2-Carboxy-2-hydroxy-8-carboxychromene; 2-Hydroxy-3-carboxybenzalpyruvate; 3-Formylsalicylic acid; 2-Hydroxyisophthalic acid; 2-Methylnaphthalene; 2-Naphthaldehyde; 4-Formylsalicylic acid; 2-Naphthoic acid; cis-1,2-Dihydroxy-1,2-dihydro-7-methylnaphthalene; 4-Methylsalicylate; cis-1,2-Dihydroxy-1,2-dihydro-7-hydroxymethylnaphthalene; 1,2-Dihydroxy-7-hydroxymethylnaphthalene; 2-Hydroxy-7-hydroxymethylchromene-2-carboxylate; 2-Hydroxy-4-hydroxymethylbenzalpyruvate; 4-Hydroxymethylsalicylaldehyde; 4-Hydroxymethylsalicylate; 4-Hydroxymethylcatechol; 5,6,7,8-Tetrahydro-2-naphthoic acid; cis-2-Carboxycyclohexyl-acetic acid; Decahydro-2-naphthoic acid; Tetralin; 2-Naphtylmethylsuccinic acid; Naphthyl-2-methyl-succinyl-CoA; Naphthyl-2-methylene-succinyl-CoA; Naphthyl-2-hydroxymethyl-succinyl CoA; Naphthyl-2-oxomethyl-succinyl-CoA; 2-Naphthoyl-CoA; 1,6-Naphthalenedisulfonic acid; 2,6-Naphthalenedisulfonic acid; 1,2-Dihydroxynaphthalene-6-sulfonate; (Z)-4-(2-Hydroxy-5-sulfonatophenyl)-2-oxo-3-butenoate; 5-Sulfosalicylate; 1-Naphthalenesulfonic acid; 2-Naphthalenesulfonic acid

[Related pathways]
- Tyrosine metabolism; Benzoate degradation; Xylene degradation
